Pathway: C5-Branched dibasic acid metabolism - Hominenteromicrobium mulieris
KEGG pathway hmb00660
Organism: Hominenteromicrobium mulieris (Prokaryotes > Bacteria > Clostridia > Hominenteromicrobium)
Projected from a reference pathway through KEGG orthologs, so not all of it need apply to this organism.
Only part of this genome's gene assignments is listed here.
Class: Metabolism > Carbohydrate metabolism

Isoleucine biosynthesis, pyruvate => 2-oxobutanoate (module M00535, partly present)
Step 1: Pyruvate => (R)-2-Methylmalate. Reaction R07399.
Step 2: (R)-2-Methylmalate <=> 2-Methylmaleate. (R)-2-Methylmalate <=> 2-Methylmaleate + H2O (R03896, EC 4.2.1.35). Catalysed by 3-isopropylmalate/(R)-2-methylmalate dehydratase large subunit: leuC (ACI0CA_04000); 3-isopropylmalate/(R)-2-methylmalate dehydratase small subunit: leuD (ACI0CA_04005).
Step 3: 2-Methylmaleate <=> D-erythro-3-Methylmalate. 2-Methylmaleate + H2O <=> D-erythro-3-Methylmalate (R03898, EC 4.2.1.35). Catalysed by 3-isopropylmalate/(R)-2-methylmalate dehydratase large subunit: leuC; 3-isopropylmalate/(R)-2-methylmalate dehydratase small subunit: leuD.
Step 4: D-erythro-3-Methylmalate <=> 2-Oxobutanoate. 2-Oxobutanoate + CO2 + NADH + H+ <=> D-erythro-3-Methylmalate + NAD+ (R00994, EC 1.1.1.85). Catalysed by 3-isopropylmalate dehydrogenase: leuB (ACI0CA_04010).

Further reactions
* Pyruvate => (S)-2-Acetolactate. (S)-2-Acetolactate + CO2 <=> 2 Pyruvate (R00226, EC 2.2.1.6). Catalysed by acetolactate synthase I/II/III large subunit: ilvB (ACI0CA_04015); acetolactate synthase I/III small subunit: ilvN (ACI0CA_04020).
